Pyruvate fermentation to lactate in Lachnoanaerobaculum gingivalis

Class: Fermentation. Proteins placed by automatic annotation (unreviewed entries).

Sub-pathway: (S)-lactate from pyruvate
Step 1 of 1: L-lactate dehydrogenase (EC 1.1.1.27). Genes: ldh (EHV10_11165, A0A3P3QWY8)
  (S)-lactate + NAD(+) = pyruvate + NADH + H(+) [RHEA:23444]
